MapMan bin: Chromatin organisation > DNA methylation > ROS1-mediated DNA demethylation > regulatory factor (MEM1)
Species: Allium sativum
Database: MapMan bin assignment (PLAZA 5.0)
Identifier: 12.5.3.3
Parent bin: Chromatin organisation > DNA methylation > ROS1-mediated DNA demethylation

Genes assigned to this bin (1):
- Asa1G00528
